Organism: Coffea canephora
Source: MapMan bin assignment (PLAZA 5.0)

Genes assigned to this bin (2):
- Cc06_g06410
- Cc06_g17430

MapMan bin: Vesicle trafficking > exocytic trafficking > secretory vesicle trafficking > membrane trafficking factor (GFS9)
Identifier: 22.5.3.1
Parent bin: Vesicle trafficking > exocytic trafficking > secretory vesicle trafficking
